AGORA2 Paenibacillus graminis RSA19: Citric acid cycle
Organism: Paenibacillus graminis RSA19
20 reactions and 23 genes.
Reactions are grouped by the subsystem they have in other AGORA2 strains.

reaction | equation | compartment | EC | gene rule | PMID
ACONTa: aconitase (half-reaction A, Citrate hydro-lyase) | Citrate <-> cis-Aconitate + H2O | cytoplasm | 4.2.1.3 | unknown gene and Paenibacillus_graminis_RSA19.RAST.CDS.1102 | -
ACONTb: aconitase (half-reaction B, Isocitrate hydro-lyase) | cis-Aconitate + H2O <-> Isocitrate | cytoplasm | 4.2.1.3 | Paenibacillus_graminis_RSA19.RAST.CDS.1102 and unknown gene | -
ICDHxi: isocitrate dehydrogenase NAD irreversible | Isocitrate + NAD+ -> 2-Oxoglutarate + CO2 + NADH | cytoplasm | - | - | -
ICDHyr: isocitrate dehydrogenase (NADP) | Isocitrate + NADP+ <-> 2-Oxoglutarate + CO2 + NADPH | cytoplasm | 1.1.1.42 | - | -
r0163c: 2-oxoglutarate dehydrogenase | 2-Oxoglutarate + H+ + Thiamine diphosphate -> 3-Carboxy-1-hydroxypropyl-ThPP + CO2 | cytoplasm | 1.2.4.2 | Paenibacillus_graminis_RSA19.RAST.CDS.2651 | -
3CARLPDH: 3-Carboxy-1-hydroxypropyl-ThPP:lipoamide | 3-Carboxy-1-hydroxypropyl-ThPP + lipoamide <-> S-Succinyldihydrolipoamide + Thiamine diphosphate | cytoplasm | 1.2.4.2 | Paenibacillus_graminis_RSA19.RAST.CDS.2651 | -
OAASr: Oxaloacetate synthase, reversible | Citrate + CoA + H+ <-> Acetyl-CoA + H2O + Oxaloacetate | cytoplasm | 2.3.3.1, 2.3.3.3, 4.1.3.7 | Paenibacillus_graminis_RSA19.RAST.CDS.1377 or Paenibacillus_graminis_RSA19.RAST.CDS.5696 | -
MDH: Malate Dehydrogenase | L-malate + NAD+ <-> H+ + NADH + Oxaloacetate | cytoplasm | 1.1.1.299, 1.1.1.37 | Paenibacillus_graminis_RSA19.RAST.CDS.5698 | -
SUCD4: succinate dehyrdogenase | FADH2 + Ubiquinone-8 <-> FAD + Ubiquinol-8 | cytoplasm | 1.3.99.1 | ((Paenibacillus_graminis_RSA19.RAST.CDS.2640 or Paenibacillus_graminis_RSA19.RAST.CDS.7290 or Paenibacillus_graminis_RSA19.RAST.CDS.3142) and Paenibacillus_graminis_RSA19.RAST.CDS.3141) or Paenibacillus_graminis_RSA19.RAST.CDS.3143 | -
FRD2: fumarate reductase | Fumarate + Menaquinol 8 -> Menaquinone 8 + Succinate | cytoplasm | 1.3.99.1 | Paenibacillus_graminis_RSA19.RAST.CDS.3142 or Paenibacillus_graminis_RSA19.RAST.CDS.7290 or Paenibacillus_graminis_RSA19.RAST.CDS.2640 or unknown genes and Paenibacillus_graminis_RSA19.RAST.CDS.3143 and unknown gene and (Paenibacillus_graminis_RSA19.RAST.CDS.5944 or Paenibacillus_graminis_RSA19.RAST.CDS.1657 or Paenibacillus_graminis_RSA19.RAST.CDS.5975) and unknown gene) or (Paenibacillus_graminis_RSA19.RAST.CDS.3141 and (Paenibacillus_graminis_RSA19.RAST.CDS.3142 or Paenibacillus_graminis_RSA19.RAST.CDS.7290 or Paenibacillus_graminis_RSA19.RAST.CDS.2640)) | -
MDH3: Malate dehydrogenase (menaquinone 8 as acceptor) | L-malate + Menaquinone 8 -> Menaquinol 8 + Oxaloacetate | cytoplasm | 1.1.5.4 | Paenibacillus_graminis_RSA19.RAST.CDS.951 | -
SUCD1: succinate dehydrogenase | FAD + Succinate <-> FADH2 + Fumarate | cytoplasm | 1.3.5.2 | (Paenibacillus_graminis_RSA19.RAST.CDS.3143 and Paenibacillus_graminis_RSA19.RAST.CDS.3141 and (Paenibacillus_graminis_RSA19.RAST.CDS.2640 or Paenibacillus_graminis_RSA19.RAST.CDS.7290 or Paenibacillus_graminis_RSA19.RAST.CDS.3142)) or Paenibacillus_graminis_RSA19.RAST.CDS.5975 or Paenibacillus_graminis_RSA19.RAST.CDS.5944 or Paenibacillus_graminis_RSA19.RAST.CDS.1657 | -
FRD3: fumarate reductase | 2-Demethylmenaquinol 8 + Fumarate -> 2-Demethylmenaquinone 8 + Succinate | cytoplasm | 1.3.99.1 | Paenibacillus_graminis_RSA19.RAST.CDS.2640 or Paenibacillus_graminis_RSA19.RAST.CDS.7290 or Paenibacillus_graminis_RSA19.RAST.CDS.3142 or unknown genes and (Paenibacillus_graminis_RSA19.RAST.CDS.1657 or Paenibacillus_graminis_RSA19.RAST.CDS.5944 or Paenibacillus_graminis_RSA19.RAST.CDS.5975) and unknown gene and Paenibacillus_graminis_RSA19.RAST.CDS.3143 and unknown gene) or ((Paenibacillus_graminis_RSA19.RAST.CDS.2640 or Paenibacillus_graminis_RSA19.RAST.CDS.7290 or Paenibacillus_graminis_RSA19.RAST.CDS.3142) and Paenibacillus_graminis_RSA19.RAST.CDS.3141) | -
SUCDi: succinate dehydrogenase (irreversible) | Ubiquinone-8 + Succinate -> Fumarate + Ubiquinol-8 | cytoplasm | 1.3.5.2 | Paenibacillus_graminis_RSA19.RAST.CDS.2640 or Paenibacillus_graminis_RSA19.RAST.CDS.7290 or Paenibacillus_graminis_RSA19.RAST.CDS.3142 or (unknown gene and Paenibacillus_graminis_RSA19.RAST.CDS.3143 and unknown gene and (Paenibacillus_graminis_RSA19.RAST.CDS.5975 or Paenibacillus_graminis_RSA19.RAST.CDS.1657 or Paenibacillus_graminis_RSA19.RAST.CDS.5944) and unknown genes or ((Paenibacillus_graminis_RSA19.RAST.CDS.7290 or Paenibacillus_graminis_RSA19.RAST.CDS.2640 or Paenibacillus_graminis_RSA19.RAST.CDS.3142) and Paenibacillus_graminis_RSA19.RAST.CDS.3141) | -
FRD7: fumarate reductase | Fumarate + Ubiquinol-8 -> Ubiquinone-8 + Succinate | cytoplasm | 1.3.99.1 | - | -
SUCOAS: succinyl-CoA synthetase (ADP-forming) | ATP + CoA + Succinate <-> ADP + phosphate + Succinyl-CoA | cytoplasm | 6.2.1.5 | (Paenibacillus_graminis_RSA19.RAST.CDS.14 or Paenibacillus_graminis_RSA19.RAST.CDS.110 or Paenibacillus_graminis_RSA19.RAST.CDS.938 or Paenibacillus_graminis_RSA19.RAST.CDS.5841 or Paenibacillus_graminis_RSA19.RAST.CDS.3283) and Paenibacillus_graminis_RSA19.RAST.CDS.111 | -
r0556ci: succinyl-CoA:enzyme N6-(dihydrolipoyl)lysine S-succinyltransferase, irreversible | dihydrolipoamide + Succinyl-CoA -> S-Succinyldihydrolipoamide + CoA | cytoplasm | - | Paenibacillus_graminis_RSA19.RAST.CDS.597 or Paenibacillus_graminis_RSA19.RAST.CDS.2652 | -
FUM: Fumarase | Fumarate + H2O <-> L-malate | cytoplasm | 4.2.1.2 | Paenibacillus_graminis_RSA19.RAST.CDS.4423 | -
MALFADOi: (S)-Malate:FAD oxidoreductase, irreversible | FAD + L-malate -> FADH2 + Oxaloacetate | cytoplasm | - | Paenibacillus_graminis_RSA19.RAST.CDS.951 | -
MDH2: Malate dehydrogenase (ubiquinone 8 as acceptor) | L-malate + Ubiquinone-8 -> Oxaloacetate + Ubiquinol-8 | cytoplasm | 1.1.5.4 | Paenibacillus_graminis_RSA19.RAST.CDS.951 | -